L-arginine biosynthesis in Mycolicibacterium sarraceniae

Class: Amino-acid biosynthesis. Proteins placed by automatic annotation (unreviewed entries).

Sub-pathway: N(2)-acetyl-L-ornithine from L-glutamate
Step 1 of 4: amino-acid N-acetyltransferase (EC 2.3.1.1); glutamate N-acetyltransferase (EC 2.3.1.35). Genes: argJ (MSAR_37670, A0A7I7SWD5)
  L-glutamate + acetyl-CoA = N-acetyl-L-glutamate + CoA + H(+) [RHEA:24292]
  N(2)-acetyl-L-ornithine + L-glutamate = N-acetyl-L-glutamate + L-ornithine [RHEA:15349]
Step 2 of 4: acetylglutamate kinase (EC 2.7.2.8). Genes: argB (MSAR_37680, A0A7I7SUD7)
  N-acetyl-L-glutamate + ATP = N-acetyl-L-glutamyl 5-phosphate + ADP [RHEA:14629]
Step 3 of 4: N-acetyl-gamma-glutamyl-phosphate reductase (EC 1.2.1.38). Genes: argC (MSAR_37660, A0A7I7SVI9)
  N-acetyl-L-glutamate 5-semialdehyde + phosphate + NADP(+) = N-acetyl-L-glutamyl 5-phosphate + NADPH + H(+) [RHEA:21588]
Step 4 of 4: acetylornithine transaminase (EC 2.6.1.11). Genes: argD (MSAR_37690, A0A7I7SV90)
  N(2)-acetyl-L-ornithine + 2-oxoglutarate = N-acetyl-L-glutamate 5-semialdehyde + L-glutamate [RHEA:18049]

Sub-pathway: carbamoyl phosphate from bicarbonate
Step 1 of 1: carbamoyl-phosphate synthase (glutamine-hydrolyzing) (EC 6.3.5.5). Genes: carA (MSAR_44830, A0A7I7SWH9)
  hydrogencarbonate + L-glutamine + 2 ATP + H2O = carbamoyl phosphate + L-glutamate + 2 ADP + phosphate + 2 H(+) [RHEA:18633]
  L-glutamine + H2O = L-glutamate + NH4(+) [RHEA:15889]
Step 1 of 1: carbamoyl-phosphate synthase (glutamine-hydrolyzing) (EC 6.3.5.5); carbamoyl-phosphate synthase (ammonia) (EC 6.3.4.16). Genes: carB (MSAR_44820, A0A7I7SZX1)
  hydrogencarbonate + L-glutamine + 2 ATP + H2O = carbamoyl phosphate + L-glutamate + 2 ADP + phosphate + 2 H(+) [RHEA:18633]
  hydrogencarbonate + NH4(+) + 2 ATP = carbamoyl phosphate + 2 ADP + phosphate + 2 H(+) [RHEA:18029]

Sub-pathway: L-arginine from L-ornithine and carbamoyl phosphate
Step 2 of 3: argininosuccinate synthase (EC 6.3.4.5). Genes: argG (MSAR_37720, A0A7I7SXU3)
  L-citrulline + L-aspartate + ATP = 2-(N(omega)-L-arginino)succinate + AMP + diphosphate + H(+) [RHEA:10932]
Step 3 of 3: argininosuccinate lyase (EC 4.3.2.1). Genes: argH (MSAR_37730, A0A7I7SUE5)
  2-(N(omega)-L-arginino)succinate = fumarate + L-arginine [RHEA:24020]

Not placed at a step:
Other members. Genes: MSAR_24980 (A0A7I7SQT8), MSAR_24970 (A0A7I7SSM4), argR (MSAR_37710, A0A7I7SX87)
